Clusters of the STRING functional association network
Organism: Puccinia graminis f. sp. tritici CRL 75-36-700-3
Each line gives the genes, then the name.

PGTG_00573, PGTG_01449, PGTG_02361, PGTG_03742, PGTG_04292, PGTG_04651, PGTG_04714, PGTG_05602, PGTG_06407, PGTG_06409, PGTG_07112, PGTG_08386, PGTG_08520, PGTG_11011, PGTG_11729, MDE1, PGTG_15028, ADI1, PGTG_16208, PGTG_16496, PGTG_17094, PGTG_18443, PGTG_20363, PGTG_21164, PGTG_21230 -> Mixed, incl. Amino acid salvage, and Maintenance of DNA methylation
PGTG_01449, PGTG_02361, PGTG_03742, PGTG_04292, PGTG_04651, PGTG_06407, PGTG_06409, PGTG_08386, PGTG_11729, MDE1, PGTG_15028, ADI1, PGTG_16208, PGTG_17094, PGTG_18443, PGTG_20363, PGTG_21230 -> Amino acid salvage, and Maintenance of DNA methylation
PGTG_01449, PGTG_02361, PGTG_04292, PGTG_04651, PGTG_06407, PGTG_06409, MDE1, PGTG_15028, ADI1, PGTG_20363, PGTG_21230 -> Amino acid salvage, and Class II aldolase/adducin N-terminal
PGTG_02361, PGTG_04292, PGTG_04651, PGTG_15028, ADI1, PGTG_21230 -> Methionine salvage pathway, and Haloacid dehalogenase-like hydrolase
PGTG_03742, PGTG_08386, PGTG_11729, PGTG_17094, PGTG_18443 -> S-adenosylmethionine biosynthetic process, and Maintenance of DNA methylation
PGTG_05602, PGTG_07112, PGTG_11011, PGTG_16496, PGTG_21164 -> Phosphoglycolate phosphatase activity, and HD domain
PGTG_00516, NBP35, PGTG_00182, PGTG_00348, PGTG_01719, PGTG_00781, PGTG_00858, PGTG_01205, PGTG_02843, PGTG_02130, PGTG_03288, CFD1, PGTG_04036, PGTG_04367, PGTG_04610, PGTG_05631, PGTG_05254, PGTG_06557, DRE2, PGTG_06631, PGTG_07295, TAH18, PGTG_06804, PGTG_08209, PGTG_08100, PGTG_08867, PGTG_08955, PGTG_08982, PGTG_09014, PGTG_09020, PGTG_08571, PGTG_09420, CIA1, PGTG_10493, PGTG_10496, PGTG_10497, PGTG_11242, PGTG_11333, PGTG_10974, PGTG_11682, PGTG_12413, PGTG_12996, PGTG_13204, PGTG_13318, PGTG_13875, PGTG_14273, PGTG_14186, PGTG_14945, PGTG_16095, PGTG_16825, PGTG_17089, PGTG_17734, PGTG_17807, PGTG_18570, PGTG_19445, SHE3-2, PGTG_19887, PGTG_20141, PGTG_20935, PGTG_21673 -> Mixed, incl. Iron-sulfur cluster assembly, and Heme biosynthesis
PGTG_00516, NBP35, PGTG_00182, PGTG_00348, PGTG_01719, PGTG_00781, PGTG_00858, PGTG_02843, PGTG_02130, CFD1, PGTG_04367, PGTG_04610, PGTG_05631, PGTG_05254, PGTG_06557, DRE2, PGTG_06631, PGTG_07295, TAH18, PGTG_06804, PGTG_08209, PGTG_08100, PGTG_08867, PGTG_08955, PGTG_08571, PGTG_09420, CIA1, PGTG_10496, PGTG_10497, PGTG_11242, PGTG_11333, PGTG_10974, PGTG_12413, PGTG_12996, PGTG_13204, PGTG_13318, PGTG_14186, PGTG_14945, PGTG_16095, PGTG_17089, PGTG_17734, PGTG_17807, PGTG_18570, PGTG_19445, PGTG_19887, PGTG_20141, PGTG_20935, PGTG_21673 -> Mixed, incl. Iron-sulfur cluster assembly, and Protoporphyrinogen IX metabolic process
PGTG_00516, NBP35, PGTG_00182, PGTG_00348, PGTG_01719, PGTG_00781, PGTG_00858, PGTG_02843, CFD1, PGTG_04367, PGTG_05631, PGTG_05254, PGTG_06557, DRE2, PGTG_06631, PGTG_07295, TAH18, PGTG_06804, PGTG_08100, PGTG_08867, PGTG_08955, PGTG_08571, PGTG_09420, CIA1, PGTG_11242, PGTG_10974, PGTG_12413, PGTG_13204, PGTG_13318, PGTG_14186, PGTG_14945, PGTG_16095, PGTG_17089, PGTG_17734, PGTG_17807, PGTG_18570, PGTG_19445, PGTG_20141, PGTG_20935, PGTG_21673 -> Iron-sulfur cluster assembly, and Protoporphyrinogen IX metabolic process
PGTG_00516, NBP35, PGTG_00182, PGTG_00781, PGTG_02843, CFD1, PGTG_04367, PGTG_05254, PGTG_06557, DRE2, PGTG_07295, TAH18, PGTG_08100, PGTG_09420, CIA1, PGTG_11242, PGTG_10974, PGTG_12413, PGTG_13204, PGTG_13318, PGTG_16095, PGTG_17089, PGTG_17734, PGTG_17807, PGTG_18570, PGTG_20141, PGTG_20935 -> Iron-sulfur cluster assembly, and BolA protein
PGTG_00516, NBP35, PGTG_00182, PGTG_00781, PGTG_02843, PGTG_04367, PGTG_06557, DRE2, PGTG_07295, TAH18, PGTG_08100, PGTG_09420, PGTG_11242, PGTG_12413, PGTG_13318, PGTG_17807, PGTG_18570, PGTG_20935 -> Protein maturation by iron-sulfur cluster transfer, and Iron-sulfur cluster assembly
PGTG_02843, PGTG_04367, PGTG_06557, PGTG_07295, PGTG_20935 -> BolA protein, and Glutaredoxin, PICOT-like
PGTG_00781, PGTG_11242, PGTG_12413, PGTG_13318, PGTG_18570 -> Mitochondrial iron-sulfur cluster biogenesis, and Gamma-glutamyl cyclotransferase-like
CFD1, PGTG_05254, PGTG_10974, PGTG_13204, PGTG_16095, PGTG_17089 -> CIA complex, and Fe-S cluster assembly domain superfamily
PGTG_00348, PGTG_01719, PGTG_00858, PGTG_05631, PGTG_06631, PGTG_06804, PGTG_08867, PGTG_08955, PGTG_08571, PGTG_14186, PGTG_14945, PGTG_19445, PGTG_21673 -> Protoporphyrinogen IX metabolic process, and Biotin metabolic process
PGTG_01719, PGTG_05631, PGTG_06631, PGTG_08867, PGTG_08955, PGTG_08571, PGTG_19445 -> Protoporphyrinogen IX metabolic process
PGTG_00245, PGTG_00813, PGTG_13172, PGTG_14792, PGTG_17371 -> Mpp10 complex, and Pwp2p-containing subcomplex of 90S preribosome
PGTG_02130, PGTG_04610, PGTG_08209, PGTG_11333, PGTG_19887 -> Lipoic acid metabolism
PGTG_03288, PGTG_08982, PGTG_09020, PGTG_10493, PGTG_11682, PGTG_13875, PGTG_16825, SHE3-2 -> Mixed, incl. Vitamin B2 (riboflavin) metabolism, and Glycosyl hydrolases family 43
PGTG_01787, PGTG_01038, PGTG_02056, PGTG_04077, PGTG_06082, PGTG_05388, PGTG_05203, PGTG_06208, PGTG_06924, PGTG_07830, PGTG_07832, PGTG_07834, PGTG_07835, PGTG_07651, PGTG_08979, PGTG_09012, PGTG_08559, PGTG_09600, PGTG_09728, PGTG_10618, PGTG_10102, PGTG_10139, PGTG_10224, PGTG_12068, PGTG_12486, PGTG_13607, PGTG_13614, PGTG_13901, PGTG_13445, PGTG_13743, NCS2, PGTG_14844, PGTG_14216, PGTG_14987, PGTG_14885, PGTG_15061, PGTG_16489, PGTG_16637, PGTG_17649, PGTG_17688, PGTG_18059, PGTG_17882, PGTG_18994, PGTG_19493, PGTG_19896, PGTG_20099, PGTG_20898, PGTG_20899, PGTG_21661, PGTG_21662, PGTG_21924, PGTG_22304 -> Mixed, incl. Cellular carbohydrate biosynthetic process, and Pyrimidine salvage
PGTG_01787, PGTG_01038, PGTG_02056, PGTG_04077, PGTG_06082, PGTG_06208, PGTG_06924, PGTG_07830, PGTG_07832, PGTG_07834, PGTG_07835, PGTG_07651, PGTG_09012, PGTG_09600, PGTG_09728, PGTG_10139, PGTG_12068, PGTG_12486, PGTG_13607, PGTG_13901, NCS2, PGTG_14844, PGTG_14216, PGTG_14987, PGTG_14885, PGTG_17649, PGTG_17688, PGTG_18059, PGTG_18994, PGTG_19493, PGTG_19896, PGTG_20099, PGTG_20898, PGTG_20899, PGTG_21661, PGTG_21662, PGTG_21924, PGTG_22304 -> Trehalose metabolic process, and Glycogen metabolism
PGTG_01787, PGTG_01038, PGTG_04077, PGTG_06082, PGTG_06208, PGTG_07830, PGTG_07651, PGTG_09600, PGTG_10139, PGTG_12068, PGTG_12486, PGTG_13607, PGTG_13901, NCS2, PGTG_14844, PGTG_14216, PGTG_14987, PGTG_17649, PGTG_17688, PGTG_18994, PGTG_19896, PGTG_20099, PGTG_20898, PGTG_20899, PGTG_21661, PGTG_21662, PGTG_21924 -> Glycogen metabolism, and Trehalose metabolic process
PGTG_01038, PGTG_06082, PGTG_06208, PGTG_07830, PGTG_07651, PGTG_10139, PGTG_12068, PGTG_12486, PGTG_13607, PGTG_13901, NCS2, PGTG_14216, PGTG_17649, PGTG_17688, PGTG_18994, PGTG_19896, PGTG_20099, PGTG_20898, PGTG_20899, PGTG_21661, PGTG_21662, PGTG_21924 -> Glycogen metabolism, and Trehalose metabolic process
PGTG_01038, PGTG_06082, PGTG_07830, PGTG_07651, PGTG_12068, PGTG_13901, NCS2, PGTG_14216, PGTG_17649, PGTG_17688, PGTG_20898, PGTG_20899, PGTG_21924 -> Glycogen metabolism
PGTG_06082, PGTG_13901, PGTG_14216, PGTG_17649, PGTG_21924 -> Alpha-D-phosphohexomutase, alpha/beta/alpha domain II, and UDP-glucose metabolic process
PGTG_01038, PGTG_12068, NCS2, PGTG_20898, PGTG_20899 -> Glycogen synthesis
PGTG_06208, PGTG_10139, PGTG_12486, PGTG_13607, PGTG_18994, PGTG_19896 -> Trehalase, and Glycosyltransferase family 20
PGTG_01475, PGTG_02406, PGTG_10233, PGTG_12965, NAT10, PGTG_20816 -> Endonucleolytic cleavage in 5-ETS of tricistronic rRNA transcript (SSU-rRNA, 5.8S rRNA, LSU-rRNA), and Dip2/Utp12 Family
PGTG_06924, PGTG_07832, PGTG_07835, PGTG_09728, PGTG_18059, PGTG_19493, PGTG_22304 -> Mixed, incl. Catalase activity, and Superoxide dismutase (Cu/Zn) / superoxide dismutase copper chaperone
PGTG_05388, PGTG_05203, PGTG_08979, PGTG_08559, PGTG_10102, PGTG_13614, PGTG_13445, PGTG_15061, PGTG_16637, PGTG_17882 -> Mixed, incl. Alpha amylase, catalytic domain, and Phosphoglycolate phosphatase-like, domain 2
PGTG_05203, PGTG_08979, PGTG_13614, PGTG_13445, PGTG_16637 -> Phosphoglycolate phosphatase-like, domain 2, and Amylase activity
PGTG_01121, PGTG_02947, PGTG_02289, PGTG_02297, PGTG_02341, PGTG_03042, PGTG_03607, PGTG_03905, PGTG_05011, PGTG_05417, PGTG_06254, PGTG_07337, PGTG_07973, PGTG_10245, PGTG_11040, PGTG_11653, PGTG_12876, PGTG_13425, PGTG_14524, ALG14, PGTG_16143, PGTG_17572, PGTG_17414, PGTG_18451, PGTG_18011, PGTG_18349, PGTG_18910, PGTG_19229, PGTG_19602, PGTG_20272, PGTG_21912, PGTG_21923 -> Biosynthesis of the N-glycan precursor (dolichol lipid-linked oligosaccharide, LLO) and transfer to a nascent protein, and Galactose metabolic process
PGTG_01121, PGTG_02289, PGTG_02297, PGTG_03042, PGTG_03607, PGTG_03905, PGTG_06254, PGTG_07973, PGTG_10245, PGTG_11040, PGTG_11653, PGTG_12876, PGTG_13425, PGTG_14524, ALG14, PGTG_17414, PGTG_18451, PGTG_18011, PGTG_18910, PGTG_20272, PGTG_21912 -> Oligosaccharide-lipid intermediate biosynthetic process, and Nucleotide-sugar biosynthetic process
PGTG_02289, PGTG_02297, PGTG_03042, PGTG_03607, PGTG_10245, PGTG_11653, PGTG_13425, ALG14, PGTG_17414, PGTG_18451, PGTG_20272, PGTG_21912 -> Oligosaccharide-lipid intermediate biosynthetic process, and Nucleotidyl transferase domain
PGTG_02289, PGTG_02297, PGTG_03607, PGTG_11653, PGTG_17414, PGTG_18451 -> DPM1-like, and Nucleotidyl transferase domain
PGTG_03042, PGTG_10245, PGTG_13425, ALG14, PGTG_20272, PGTG_21912 -> Glycosyl transferases group 1, and UDP-N-acetylglucosamine transferase complex
PGTG_01121, PGTG_03905, PGTG_06254, PGTG_07973, PGTG_11040, PGTG_14524 -> Galactose metabolic process, and Protein hexamerization
PGTG_02947, PGTG_02341, PGTG_05011, PGTG_05417, PGTG_07337, PGTG_16143, PGTG_17572, PGTG_18349, PGTG_19229, PGTG_19602, PGTG_21923 -> Synthesis of UDP-N-acetyl-glucosamine, and Phosphopentomutase activity
PGTG_02341, PGTG_05011, PGTG_05417, PGTG_18349, PGTG_19602 -> UDP-N-acetylglucosamine metabolic process
PGTG_02947, PGTG_16143, PGTG_17572, PGTG_19229, PGTG_21923 -> Glutathione hydrolase complex, and Phosphopentomutase activity
